Pathway: Inositol phosphate metabolism - Streptomyces atratus
KEGG pathway sata00562
Organism: Streptomyces atratus (Prokaryotes > Bacteria > Actinomycetota > Streptomyces)
Genes are placed on KEGG's reference pathway by orthology. The organism may not use every step.
Only part of this genome's gene assignments is listed here.
Class: Metabolism > Carbohydrate metabolism

## Reactions
- 1D-myo-Inositol 3-phosphate => myo-Inositol. 1D-myo-Inositol 3-phosphate + H2O <=> myo-Inositol + Orthophosphate (R01187, EC 3.1.3.25). Catalysed by myo-inositol-1(or 4)-monophosphatase: C5746_31155, C5746_38765.
- 1-Phosphatidyl-D-myo-inositol => Inositol 1-phosphate. 1-Phosphatidyl-D-myo-inositol + H2O <=> Inositol 1-phosphate + 1,2-Diacyl-sn-glycerol (R03332, EC 3.1.4.3, 4.6.1.13). Catalysed by phospholipase C: C5746_29225, C5746_35085; 1-phosphatidylinositol phosphodiesterase: C5746_22345.
- Inositol 1-phosphate => myo-Inositol. Inositol 1-phosphate + H2O <=> myo-Inositol + Orthophosphate (R01185, EC 3.1.3.25). Catalysed by myo-inositol-1(or 4)-monophosphatase: C5746_31155, C5746_38765.
- myo-Inositol <=> 2,4,6/3,5-Pentahydroxycyclohexanone. myo-Inositol + NAD+ <=> 2,4,6/3,5-Pentahydroxycyclohexanone + NADH + H+ (R01183, EC 1.1.1.18). Catalysed by myo-inositol 2-dehydrogenase / D-chiro-inositol 1-dehydrogenase: C5746_33680.
- 2,4,6/3,5-Pentahydroxycyclohexanone <=> 3D-3,5/4-Trihydroxycyclohexane-1,2-dione. 2,4,6/3,5-Pentahydroxycyclohexanone <=> 3D-3,5/4-Trihydroxycyclohexane-1,2-dione + H2O (R02782, EC 4.2.1.44). Catalysed by inosose dehydratase: C5746_14740.
- 3D-3,5/4-Trihydroxycyclohexane-1,2-dione => 5-Deoxy-D-glucuronate. 3D-3,5/4-Trihydroxycyclohexane-1,2-dione + H2O <=> 5-Deoxy-D-glucuronate (R08603, EC 3.7.1.22). Catalysed by 3D-(3,5/4)-trihydroxycyclohexane-1,2-dione acylhydrolase (decyclizing): iolD (C5746_14720).
- 5-Deoxy-D-glucuronate <=> 2-Deoxy-5-keto-D-gluconic acid (R08503, EC 5.3.1.30). Catalysed by 5-deoxy-glucuronate isomerase: iolB (C5746_14725).
- 2-Deoxy-5-keto-D-gluconic acid => 2-Deoxy-5-keto-D-gluconic acid 6-phosphate. 2-Deoxy-5-keto-D-gluconic acid + ATP <=> 2-Deoxy-5-keto-D-gluconic acid 6-phosphate + ADP (R05661, EC 2.7.1.92). Catalysed by 5-dehydro-2-deoxygluconokinase: iolC (C5746_14735).
- 3-Oxopropanoate => Acetyl-CoA. 3-Oxopropanoate + CoA + NAD+ <=> Acetyl-CoA + CO2 + NADH + H+ (R00705, EC 1.2.1.18, 1.2.1.27). Catalysed by malonate-semialdehyde dehydrogenase (acetylating) / methylmalonate-semialdehyde dehydrogenase: mmsA (C5746_14715).
- 3-Oxopropanoate => Acetyl-CoA. 3-Oxopropanoate + CoA + NADP+ <=> Acetyl-CoA + CO2 + NADPH + H+ (R00706, EC 1.2.1.18). Catalysed by malonate-semialdehyde dehydrogenase (acetylating) / methylmalonate-semialdehyde dehydrogenase: mmsA.
- Glycerone phosphate => D-Glyceraldehyde 3-phosphate. D-Glyceraldehyde 3-phosphate <=> Glycerone phosphate (R01015, EC 5.3.1.1). Catalysed by triosephosphate isomerase (TIM): C5746_10570.
- myo-Inositol 4-phosphate => myo-Inositol. myo-Inositol 4-phosphate + H2O <=> myo-Inositol + Orthophosphate (R01186, EC 3.1.3.25). Catalysed by myo-inositol-1(or 4)-monophosphatase: C5746_31155, C5746_38765.
- D-Glucose 6-phosphate <=> 1D-myo-Inositol 3-phosphate (R07324, EC 5.5.1.4). Catalysed by myo-inositol-1-phosphate synthase: C5746_20885, C5746_34795.
- 1D-chiro-Inositol <=> 1-Keto-D-chiro-inositol. 1D-chiro-Inositol + NAD+ <=> 1-Keto-D-chiro-inositol + NADH + H+ (R09951, EC 1.1.1.369). Catalysed by myo-inositol 2-dehydrogenase / D-chiro-inositol 1-dehydrogenase: C5746_33680.

## Other genes on the map
- C5746_37740: acid phosphatase [K21302; EC 3.1.3.64]
